S-adenosyl-L-methionine biosynthesis in Microbacterium protaetiae

Class: Amino-acid biosynthesis. Proteins placed by automatic annotation (unreviewed entries).

Sub-pathway: S-adenosyl-L-methionine from L-methionine
Step 1 of 1: methionine adenosyltransferase (EC 2.5.1.6). Genes: metK (ET475_15440, A0A4P6ENL4)
  L-methionine + ATP + H2O = S-adenosyl-L-methionine + phosphate + diphosphate [RHEA:21080]
